A KEGG organism pathway
Organism: Staphylococcus caprae (Prokaryotes > Bacteria > Bacilli > Staphylococcus)
Derived from the reference map by orthology, which does not show that the pathway is active here.

## Reaction sequence 1
1. Pyruvate => (S)-2-Acetolactate. (S)-2-Acetolactate + CO2 <=> 2 Pyruvate (R00226, EC 2.2.1.6). Catalysed by acetolactate synthase I/II/III large subunit: alsS (DWB96_01765), ilvB (DWB96_04395); acetolactate synthase I/III small subunit: DWB96_04390.
2. (S)-2-Acetolactate <=> 3-Hydroxy-3-methyl-2-oxobutanoic acid (R05071, EC 1.1.1.86). Catalysed by ketol-acid reductoisomerase: DWB96_04385.
3. 3-Hydroxy-3-methyl-2-oxobutanoic acid <=> (R)-2,3-Dihydroxy-3-methylbutanoate. (R)-2,3-Dihydroxy-3-methylbutanoate + NADP+ <=> 3-Hydroxy-3-methyl-2-oxobutanoic acid + NADPH + H+ (R04440, EC 1.1.1.86). Catalysed by ketol-acid reductoisomerase: DWB96_04385.
- Alternative to steps 2-3: (S)-2-Acetolactate => (R)-2,3-Dihydroxy-3-methylbutanoate. (R)-2,3-Dihydroxy-3-methylbutanoate + NADP+ <=> (S)-2-Acetolactate + NADPH + H+ (R04439, EC 1.1.1.86). Catalysed by ketol-acid reductoisomerase: DWB96_04385.
4. (R)-2,3-Dihydroxy-3-methylbutanoate => 3-Methyl-2-oxobutanoic acid. (R)-2,3-Dihydroxy-3-methylbutanoate <=> 3-Methyl-2-oxobutanoic acid + H2O (R04441, EC 4.2.1.9). Catalysed by dihydroxy-acid dehydratase: ilvD (DWB96_04400).
5. 3-Methyl-2-oxobutanoic acid => L-Valine. L-Valine + 2-Oxoglutarate <=> 3-Methyl-2-oxobutanoic acid + L-Glutamate (R01214, EC 2.6.1.42). Catalysed by branched-chain amino acid aminotransferase: DWB96_11750.
6. New starting compound: 2-Oxobutanoate => (S)-2-Aceto-2-hydroxybutanoate. Pyruvate + 2-Oxobutanoate <=> (S)-2-Aceto-2-hydroxybutanoate + CO2 (R08648, EC 2.2.1.6). Catalysed by acetolactate synthase I/II/III large subunit: alsS, ilvB; acetolactate synthase I/III small subunit: DWB96_04390.
7. (S)-2-Aceto-2-hydroxybutanoate <=> (R)-3-Hydroxy-3-methyl-2-oxopentanoate (R05069, EC 1.1.1.86). Catalysed by ketol-acid reductoisomerase: DWB96_04385.
8. (R)-3-Hydroxy-3-methyl-2-oxopentanoate <=> (R)-2,3-Dihydroxy-3-methylpentanoate. (R)-2,3-Dihydroxy-3-methylpentanoate + NADP+ <=> (R)-3-Hydroxy-3-methyl-2-oxopentanoate + NADPH + H+ (R05068, EC 1.1.1.86). Catalysed by ketol-acid reductoisomerase: DWB96_04385.
9. (R)-2,3-Dihydroxy-3-methylpentanoate => (S)-3-Methyl-2-oxopentanoic acid. (R)-2,3-Dihydroxy-3-methylpentanoate <=> (S)-3-Methyl-2-oxopentanoic acid + H2O (R05070, EC 4.2.1.9). Catalysed by dihydroxy-acid dehydratase: ilvD.
10. (S)-3-Methyl-2-oxopentanoic acid => L-Isoleucine. L-Isoleucine + 2-Oxoglutarate <=> (S)-3-Methyl-2-oxopentanoic acid + L-Glutamate (R02199, EC 2.6.1.42). Catalysed by branched-chain amino acid aminotransferase: DWB96_11750.

## Reaction sequence 2
1. 3-Methyl-2-oxobutanoic acid + Acetyl-CoA => alpha-Isopropylmalate. alpha-Isopropylmalate + CoA <=> Acetyl-CoA + 3-Methyl-2-oxobutanoic acid + H2O (R01213, EC 2.3.3.13). Catalysed by 2-isopropylmalate synthase: DWB96_04380.
2. alpha-Isopropylmalate <=> (2R,3S)-3-Isopropylmalate. alpha-Isopropylmalate <=> 2-Isopropylmaleate + H2O (R03968, EC 4.2.1.33). Catalysed by 3-isopropylmalate/(R)-2-methylmalate dehydratase large subunit: leuC (DWB96_04370); 3-isopropylmalate/(R)-2-methylmalate dehydratase small subunit: leuD (DWB96_04365). Then: (2R,3S)-3-Isopropylmalate <=> 2-Isopropylmaleate + H2O (R04001, EC 4.2.1.33). Catalysed by 3-isopropylmalate/(R)-2-methylmalate dehydratase large subunit: leuC; 3-isopropylmalate/(R)-2-methylmalate dehydratase small subunit: leuD.
3. (2R,3S)-3-Isopropylmalate => 4-Methyl-2-oxopentanoate. (2R,3S)-3-Isopropylmalate + NAD+ <=> (2S)-2-Isopropyl-3-oxosuccinate + NADH + H+ (R04426, EC 1.1.1.85). Catalysed by 3-isopropylmalate dehydrogenase: leuB (DWB96_04375). Then: 4-Methyl-2-oxopentanoate + CO2 <=> (2S)-2-Isopropyl-3-oxosuccinate (R01652). Non-enzymatic.

## Reaction sequence 3 (genes listed for only part of it)
1. Pyruvate => (R)-2-Methylmalate. Reaction R07399. No gene is listed for this step.
2. (R)-2-Methylmalate => 2-Methylmaleate. (R)-2-Methylmalate <=> 2-Methylmaleate + H2O (R03896, EC 4.2.1.35). Catalysed by 3-isopropylmalate/(R)-2-methylmalate dehydratase large subunit: leuC; 3-isopropylmalate/(R)-2-methylmalate dehydratase small subunit: leuD.
3. 2-Methylmaleate => D-erythro-3-Methylmalate. 2-Methylmaleate + H2O <=> D-erythro-3-Methylmalate (R03898, EC 4.2.1.35). Catalysed by 3-isopropylmalate/(R)-2-methylmalate dehydratase large subunit: leuC; 3-isopropylmalate/(R)-2-methylmalate dehydratase small subunit: leuD.
4. D-erythro-3-Methylmalate => 2-Oxobutanoate. 2-Oxobutanoate + CO2 + NADH + H+ <=> D-erythro-3-Methylmalate + NAD+ (R00994, EC 1.1.1.85). Catalysed by 3-isopropylmalate dehydrogenase: leuB.

## Further reactions
- L-Threonine => 2-Oxobutanoate. L-Threonine <=> 2-Oxobutanoate + Ammonia (R00996, EC 4.3.1.19). Catalysed by threonine dehydratase: DWB96_04360.
- 3-Methyl-2-oxobutanoic acid => L-Valine. L-Valine + H2O + NAD+ <=> 3-Methyl-2-oxobutanoic acid + Ammonia + NADH + H+ (R01434, EC 1.4.1.9). Catalysed by leucine dehydrogenase: DWB96_08260.
- (S)-3-Methyl-2-oxopentanoic acid => L-Isoleucine. L-Isoleucine + NAD+ + H2O <=> (S)-3-Methyl-2-oxopentanoic acid + Ammonia + NADH + H+ (R02196, EC 1.4.1.9). Catalysed by leucine dehydrogenase: DWB96_08260.
- L-Leucine <=> 4-Methyl-2-oxopentanoate. L-Leucine + H2O + NAD+ <=> 4-Methyl-2-oxopentanoate + Ammonia + NADH + H+ (R01088, EC 1.4.1.9). Catalysed by leucine dehydrogenase: DWB96_08260.
- L-Leucine <=> 4-Methyl-2-oxopentanoate. L-Leucine + 2-Oxoglutarate <=> 4-Methyl-2-oxopentanoate + L-Glutamate (R01090, EC 2.6.1.42). Catalysed by branched-chain amino acid aminotransferase: DWB96_11750.

Name of this pathway: Valine, leucine and isoleucine biosynthesis - Staphylococcus caprae
KEGG pathway scar00290
Class: Metabolism > Amino acid metabolism

## Modules complete in this genome
- Valine/isoleucine biosynthesis, pyruvate => valine / 2-oxobutanoate => isoleucine (M00019)
- Isoleucine biosynthesis, threonine => 2-oxobutanoate => isoleucine (M00570)
- Leucine biosynthesis, 2-oxoisovalerate => 2-oxoisocaproate (M00432)
